A KEGG organism pathway
Organism: Roseateles depolymerans (Prokaryotes > Bacteria > Betaproteobacteria > Roseateles)
Projected from a reference pathway through KEGG orthologs, so not all of it need apply to this organism.

Reactions
* Homogentisate => 4-Maleylacetoacetate. Homogentisate + Oxygen <=> 4-Maleylacetoacetate (R02519, EC 1.13.11.5). Catalysed by homogentisate 1,2-dioxygenase: RD2015_1543.
* 4-Fumarylacetoacetate => Fumarate + Acetoacetate. Acetoacetate + Fumarate <=> 4-Fumarylacetoacetate + H2O (R01364, EC 3.7.1.2). Catalysed by fumarylacetoacetase: RD2015_1544; fumarylacetoacetate (FAA) hydrolase: RD2015_363.

Name of this pathway: Styrene degradation - Roseateles depolymerans
KEGG pathway rdp00643
Class: Metabolism > Xenobiotics biodegradation and metabolism
